Organism: Vanilla planifolia
Source: MapMan bin assignment (PLAZA 5.0)

Genes assigned to this bin (1):
- HPP92_001226

MapMan bin: Carbohydrate metabolism > galactose metabolism > D-galactokinase
Identifier: 3.7.1
Parent bin: Carbohydrate metabolism > galactose metabolism
